Lysine biosynthesis in Clostridium pacaense
Subsystem of 1917870.4 (emmamglass/ProbioticsAndWomensHealth), a genome-scale metabolic model of Clostridium pacaense. It holds 11 reactions and 19 genes.
The model file names no subsystems; reactions are grouped by the subsystem or pathway that their identifiers have in BiGG, VMH, KEGG or MetaCyc, so a group may be only a fragment of its pathway.
The model names genes by KEGG entries, such as vne:CFK40_05280. These are probably homologs, not this organism's own genes.

1. N-Succinyl-LL-2,6-diaminoheptanedioate amidohydrolase (rxn01973_c), EC 3.5.1.18
   N-Succinyl-L-2,6-diaminopimelate + H2O <-> LL-2,6-Diaminopimelate + Succinate  (cytosol)
   Genes: vne:CFK40_05280 or pao:Pat9b_4349 or tki:TKV_c16160 or sim:M1627_0596 or pcat:Pcatena_10030 or dbr:Deba_0572

2. LL-2,6-Diaminoheptanedioate 2-epimerase (rxn01974_c), EC 5.1.1.7
   LL-2,6-Diaminopimelate <-> meso-2,6-Diaminopimelate  (cytosol)

3. DAP-decarboxylase (rxn27788_c), EC 4.1.1.20
   meso-2,6-Diaminopimelate + H+ -> L-Lysine + CO2  (cytosol)
   Genes: lacy:A4V08_25035 or caer:CSV91_01285

4. Udp-N-Acetylmuramoyl-L-Alanyl-D-Glutamate:(L)-Meso-2,6-Diaminoheptanedioate Gamma-Ligase (Adp-Forming) (rxn02011_c), EC 6.3.2.13
   UDP-N-acetylmuramoyl-L-alanyl-D-glutamate + ATP + meso-2,6-Diaminopimelate -> UDP-N-acetylmuramoyl-L-alanyl-D-gamma-glutamyl-meso-2-6-diaminopimelate + ADP + Phosphate + H+  (cytosol)
   Genes: lacy:A4V08_02640

5. UDP-N-acetylmuramoyl-L-alanyl-D-glutamyl-meso-2,6-diaminopimeloyl-D-alanyl-D-alanine synthetase (rxn13914_c), EC 6.3.2.10, 6.3.2.15
   Ala-Ala + ATP + UDP-N-acetylmuramoyl-L-alanyl-D-gamma-glutamyl-meso-2-6-diaminopimelate <-> UDP-N-acetylmuramoyl-L-alanyl-D-glutamyl-6-carboxy-L-lysyl-D-alanyl- D-alanine + ADP + Phosphate + H+  (cytosol)
   Genes: slac:SKTS_14590 or halk:CUU95_12670 or lacy:A4V08_02635

6. Homoisocitrate hydro-lyase (rxn03034_c), EC 4.2.1.114, 4.2.1.36
   Homoisocitrate <-> cis-Homoaconitate + H2O  (cytosol)
   Genes: mmh:Mmah_0127

7. 2-Hydroxybutane-1,2,4-tricarboxylate hydro-lyase (rxn02466_c), EC 4.2.1.114
   Homocitrate <-> cis-Homoaconitate + H2O  (cytosol)
   Genes: mmh:Mmah_0127

8. 2-Aminoadipic Aminotransferase (rxn17384_c), EC 2.6.1.39
   L-2-Aminoadipate + 2-Oxoglutarate <-> 2-Oxoadipate + L-Glutamate  (cytosol)
   Genes: ctm:Cabther_A1999 or boa:Bovatus_02363 or cpf:CPF_2212 or dor:Desor_4581

9. N-Succinyl-L-2,6-Diaminoheptanedioate:2-Oxoglutarate Amino-Transferase (rxn03087_c), EC 2.6.1.17
   2-Oxoglutarate + N-Succinyl-L-2,6-diaminopimelate <-> N-Succinyl-L-2-amino-6-oxopimelate + L-Glutamate  (cytosol)
   Genes: cbol:CGC65_21895

10. Succinyl-Coa:2,3,4,5-Tetrahydropyridine-2,6-Dicarboxylate N-Succinyltransferase (rxn03031_c), EC 2.3.1.117
   H2O + Succinyl-CoA + tetrahydrodipicolinate <-> N-Succinyl-L-2-amino-6-oxopimelate + CoA  (cytosol)

11. Acetyl-CoA:L-2,3,4,5-tetrahydrodipicolinate N2-acetyltransferase (rxn03030_c), EC 2.3.1.89
   tetrahydrodipicolinate + H2O + Acetyl-CoA <-> L-2-Acetamido-6-oxopimelate + CoA  (cytosol)
   Genes: fsy:FsymDg_1057

Genes: vne:CFK40_05280, pao:Pat9b_4349, tki:TKV_c16160, sim:M1627_0596, pcat:Pcatena_10030, dbr:Deba_0572, lacy:A4V08_25035, caer:CSV91_01285, mmh:Mmah_0127, lacy:A4V08_02640, slac:SKTS_14590, halk:CUU95_12670, lacy:A4V08_02635, ctm:Cabther_A1999, boa:Bovatus_02363, cpf:CPF_2212, dor:Desor_4581, cbol:CGC65_21895, fsy:FsymDg_1057